A KEGG organism pathway
Organism: Orrella dioscoreae (Prokaryotes > Bacteria > Betaproteobacteria > Orrella)
Projected from a reference pathway through KEGG orthologs, so not all of it need apply to this organism.

[Reaction sequence 1]
1. Sedoheptulose 7-phosphate <=> D-glycero-beta-D-manno-Heptose 7-phosphate (R05645, EC 5.3.1.28). Catalysed by D-sedoheptulose 7-phosphate isomerase: ODI_R0496.
2. D-glycero-beta-D-manno-Heptose 7-phosphate => D-glycero-beta-D-manno-Heptose 1,7-bisphosphate. ATP + D-glycero-beta-D-manno-Heptose 7-phosphate <=> ADP + D-glycero-beta-D-manno-Heptose 1,7-bisphosphate (R05646, EC 2.7.1.167). Catalysed by D-glycero-beta-D-manno-heptose-7-phosphate kinase: ODI_R1527.
3. D-glycero-beta-D-manno-Heptose 1,7-bisphosphate => D-glycero-beta-D-manno-Heptose 1-phosphate. D-glycero-beta-D-manno-Heptose 1,7-bisphosphate + H2O <=> D-glycero-beta-D-manno-Heptose 1-phosphate + Orthophosphate (R05647, EC 3.1.3.82). Catalysed by D-glycero-D-manno-heptose 1,7-bisphosphate phosphatase: ODI_R1047.
4. D-glycero-beta-D-manno-Heptose 1-phosphate => ADP-D-glycero-beta-D-manno-heptose. ATP + D-glycero-beta-D-manno-Heptose 1-phosphate <=> Diphosphate + ADP-D-glycero-beta-D-manno-heptose (R05644, EC 2.7.7.70). Catalysed by D-glycero-beta-D-manno-heptose 1-phosphate adenylyltransferase: ODI_R0569.
5. ADP-D-glycero-beta-D-manno-heptose <=> ADP-L-glycero-beta-D-manno-heptose (R05176, EC 5.1.3.20). Catalysed by ADP-L-glycero-D-manno-heptose 6-epimerase: ODI_R1528.

[Reaction sequence 2]
1. D-Ribulose 5-phosphate <=> D-Arabinose 5-phosphate. D-Arabinose 5-phosphate <=> D-Ribulose 5-phosphate (R01530, EC 5.3.1.13). Catalysed by arabinose-5-phosphate isomerase: ODI_R0509.
2. D-Arabinose 5-phosphate => 3-Deoxy-D-manno-octulosonate 8-phosphate. 3-Deoxy-D-manno-octulosonate 8-phosphate + Orthophosphate <=> Phosphoenolpyruvate + D-Arabinose 5-phosphate + H2O (R03254, EC 2.5.1.55). Catalysed by 2-dehydro-3-deoxyphosphooctonate aldolase (KDO 8-P synthase): ODI_R1468.
3. 3-Deoxy-D-manno-octulosonate 8-phosphate => 3-Deoxy-D-manno-octulosonate. 3-Deoxy-D-manno-octulosonate 8-phosphate + H2O <=> 3-Deoxy-D-manno-octulosonate + Orthophosphate (R03350, EC 3.1.3.45). Catalysed by 3-deoxy-D-manno-octulosonate 8-phosphate phosphatase (KDO 8-P phosphatase): ODI_R0508.
4. 3-Deoxy-D-manno-octulosonate => CMP-3-deoxy-D-manno-octulosonate. CTP + 3-Deoxy-D-manno-octulosonate <=> Diphosphate + CMP-3-deoxy-D-manno-octulosonate (R03351, EC 2.7.7.38). Catalysed by 3-deoxy-manno-octulosonate cytidylyltransferase (CMP-KDO synthetase): ODI_R1758.

[Reaction sequence 3]
1. UDP-N-acetyl-alpha-D-glucosamine => UDP-2-acetamido-2,6-dideoxy-beta-L-arabino-hexos-4-ulose. UDP-N-acetyl-alpha-D-glucosamine <=> UDP-2-acetamido-2,6-dideoxy-beta-L-arabino-hexos-4-ulose + H2O (R09697, EC 4.2.1.115). Catalysed by UDP-N-acetylglucosamine 4,6-dehydratase: ODI_R2817.
2. UDP-2-acetamido-2,6-dideoxy-beta-L-arabino-hexos-4-ulose <=> UDP-2-acetamido-2,6-dideoxy-beta-L-lyxo-4-hexulose (R12553, EC 1.1.1.367). Catalysed by UDP-2-acetamido-2,6-beta-L-arabino-hexul-4-ose reductase: ODI_R2816.
3. UDP-2-acetamido-2,6-dideoxy-beta-L-lyxo-4-hexulose => UDP-2-acetamido-2,6-dideoxy-beta-L-talose. UDP-2-acetamido-2,6-dideoxy-beta-L-lyxo-4-hexulose + NADPH + H+ <=> UDP-2-acetamido-2,6-dideoxy-beta-L-talose + NADP+ (R12552, EC 1.1.1.367). Catalysed by UDP-2-acetamido-2,6-beta-L-arabino-hexul-4-ose reductase: ODI_R2816.
4. UDP-2-acetamido-2,6-dideoxy-beta-L-talose <=> UDP-N-acetyl-beta-L-fucosamine (R10676, EC 5.1.3.28). Catalysed by UDP-N-acetyl-L-fucosamine synthase: ODI_R2815.

[Reaction sequence 4]
1. UDP-N-acetyl-alpha-D-glucosamine => UDP-N-acetyl-2-amino-2-deoxy-D-glucuronate. UDP-N-acetyl-alpha-D-glucosamine + 2 NAD+ + H2O <=> UDP-N-acetyl-2-amino-2-deoxy-D-glucuronate + 2 NADH + 2 H+ (R00421, EC 1.1.1.136). Catalysed by UDP-N-acetyl-D-glucosamine/UDP-N-acetyl-D-galactosamine dehydrogenase: ODI_R3770.
2. UDP-N-acetyl-2-amino-2-deoxy-D-glucuronate <=> UDP-N-acetyl-D-galactosaminuronic acid (R08706, EC 5.1.3.45). Catalysed by UDP-N-acetylglucosamine/UDP-N-acetyl-alpha-D-glucosaminouronate 4-epimerase: ODI_R3769.
3. From the substrate of step 1: UDP-N-acetyl-alpha-D-glucosamine <=> UDP-N-acetyl-D-galactosamine (R00418, EC 5.1.3.7). Catalysed by UDP-N-acetylglucosamine/UDP-N-acetyl-alpha-D-glucosaminouronate 4-epimerase: ODI_R3769.
4. UDP-N-acetyl-D-galactosamine => UDP-N-acetyl-D-galactosaminuronic acid. UDP-N-acetyl-D-galactosamine + 2 NAD+ + H2O <=> UDP-N-acetyl-D-galactosaminuronic acid + 2 NADH + 2 H+ (R06894, EC 1.1.1.-). Catalysed by UDP-N-acetyl-D-glucosamine/UDP-N-acetyl-D-galactosamine dehydrogenase: ODI_R3770.

[Reaction sequence 5 (genes listed for only part of it)]
1. D-Glucose 1-phosphate => dTDP-glucose. dTTP + D-Glucose 1-phosphate <=> Diphosphate + dTDP-glucose (R02328, EC 2.7.7.24). Catalysed by glucose-1-phosphate thymidylyltransferase: ODI_R4331.
2. dTDP-glucose => dTDP-4-oxo-6-deoxy-D-glucose. dTDP-glucose <=> dTDP-4-oxo-6-deoxy-D-glucose + H2O (R06513, EC 4.2.1.46). Catalysed by dTDP-glucose 4,6-dehydratase: ODI_R4339.
3. dTDP-4-oxo-6-deoxy-D-glucose => dTDP-4-dehydro-beta-L-rhamnose. Reaction R06514. No gene is listed for this step.
4. dTDP-4-dehydro-beta-L-rhamnose => dTDP-L-rhamnose. dTDP-L-rhamnose + NADP+ <=> dTDP-4-dehydro-beta-L-rhamnose + NADPH + H+ (R02777, EC 1.1.1.133). Catalysed by dTDP-4-dehydrorhamnose reductase: ODI_R0287.

[Reaction sequence 6]
1. UDP-N-acetyl-alpha-D-glucosamine <=> UDP-N-acetyl-D-mannosamine (R00420, EC 5.1.3.14). Catalysed by UDP-N-acetylglucosamine 2-epimerase (non-hydrolysing): ODI_R3703.
2. UDP-N-acetyl-D-mannosamine => UDP-N-acetyl-D-mannosaminouronate. UDP-N-acetyl-D-mannosamine + 2 NAD+ + H2O <=> UDP-N-acetyl-D-mannosaminouronate + 2 NADH + 2 H+ (R03317, EC 1.1.1.336). Catalysed by UDP-N-acetyl-D-mannosaminuronic acid dehydrogenase: ODI_R3699.

[Reaction sequence 7 (genes listed for only part of it)]
1. D-Glucose 1-phosphate <=> CDP-glucose. CTP + D-Glucose 1-phosphate <=> Diphosphate + CDP-glucose (R00956, EC 2.7.7.33). Catalysed by glucose-1-phosphate cytidylyltransferase: ODI_R2115.
2. CDP-glucose => CDP-4-dehydro-6-deoxy-D-glucose. CDP-glucose <=> CDP-4-dehydro-6-deoxy-D-glucose + H2O (R02426, EC 4.2.1.45). Catalysed by CDP-glucose 4,6-dehydratase: ODI_R2114.
3. CDP-4-dehydro-6-deoxy-D-glucose => CDP-4-dehydro-3,6-dideoxy-D-glucose. CDP-4-dehydro-3,6-dideoxy-D-glucose + NAD+ + H2O <=> CDP-4-dehydro-6-deoxy-D-glucose + NADH + H+ (R03391, EC 1.17.1.1). Catalysed by CDP-4-dehydro-6-deoxyglucose reductase, E3: ODI_R1927. Alternatively: CDP-4-dehydro-3,6-dideoxy-D-glucose + NADP+ + H2O <=> CDP-4-dehydro-6-deoxy-D-glucose + NADPH + H+ (R03392, EC 1.17.1.1). Catalysed by CDP-4-dehydro-6-deoxyglucose reductase, E3: ODI_R1927.
4. CDP-4-dehydro-3,6-dideoxy-D-glucose => CDP-abequose. Reaction R08711. No gene is listed for this step.

[Reaction sequence 8 (genes listed for only part of it)]
1. UDP-N-acetyl-alpha-D-glucosamine => UDP-N-acetyl-2-amino-2-deoxy-D-glucuronate. Reaction R00421 (ODI_R3770), as in step 1 of reaction sequence 4.
2. UDP-N-acetyl-2-amino-2-deoxy-D-glucuronate => UDP-2-acetamido-2-deoxy-alpha-D-ribo-hex-3-uluronate. UDP-N-acetyl-2-amino-2-deoxy-D-glucuronate + NAD+ <=> UDP-2-acetamido-2-deoxy-alpha-D-ribo-hex-3-uluronate + NADH + H+ (R10140, EC 1.1.1.335). Catalysed by UDP-N-acetyl-2-amino-2-deoxyglucuronate dehydrogenase: ODI_R2826.
3. UDP-2-acetamido-2-deoxy-alpha-D-ribo-hex-3-uluronate => UDP-2-acetamido-3-amino-2,3-dideoxy-alpha-D-glucuronate. UDP-2-acetamido-2-deoxy-alpha-D-ribo-hex-3-uluronate + L-Glutamate <=> UDP-2-acetamido-3-amino-2,3-dideoxy-alpha-D-glucuronate + 2-Oxoglutarate (R10141, EC 2.6.1.98). Catalysed by UDP-2-acetamido-2-deoxy-ribo-hexuluronate aminotransferase: ODI_R2824.
4. UDP-2-acetamido-3-amino-2,3-dideoxy-alpha-D-glucuronate => UDP-2,3-diacetamido-2,3-dideoxy-alpha-D-glucuronate. Acetyl-CoA + UDP-2-acetamido-3-amino-2,3-dideoxy-alpha-D-glucuronate <=> CoA + UDP-2,3-diacetamido-2,3-dideoxy-alpha-D-glucuronate (R10100, EC 2.3.1.201). Catalysed by UDP-2-acetamido-3-amino-2,3-dideoxy-glucuronate N-acetyltransferase: ODI_R2825.
5. UDP-2,3-diacetamido-2,3-dideoxy-alpha-D-glucuronate => UDP-2,3-diacetamido-2,3-dideoxy-alpha-D-mannuronate. Reaction R09600. No gene is listed for this step.

[Reaction sequence 9 (genes listed for only part of it)]
1. Sedoheptulose 7-phosphate <=> D-glycero-alpha-D-manno-Heptose 7-phosphate (R09769, EC 5.3.1.28). Catalysed by D-sedoheptulose 7-phosphate isomerase: ODI_R0496.
2. D-glycero-alpha-D-manno-Heptose 7-phosphate => D-glycero-alpha-D-manno-Heptose 1,7-bisphosphate. Reaction R09770. No gene is listed for this step.
3. D-glycero-alpha-D-manno-Heptose 1,7-bisphosphate => D-glycero-alpha-D-manno-Heptose 1-phosphate. D-glycero-alpha-D-manno-Heptose 1,7-bisphosphate + H2O <=> D-glycero-alpha-D-manno-Heptose 1-phosphate + Orthophosphate (R09771, EC 3.1.3.83). Catalysed by D-glycero-D-manno-heptose 1,7-bisphosphate phosphatase: ODI_R1047.
4. D-glycero-alpha-D-manno-Heptose 1-phosphate => GDP-D-glycero-alpha-D-manno-heptose. Reaction R09772. No gene is listed for this step.

[Further reactions]
UDP-glucose => UDP-glucuronate. UDP-glucose + H2O + 2 NAD+ <=> UDP-glucuronate + 2 NADH + 2 H+ (R00286, EC 1.1.1.22). Catalysed by UDPglucose 6-dehydrogenase: ODI_R0322.
dTDP-4-oxo-6-deoxy-D-glucose => dTDP-4-amino-4,6-dideoxy-D-galactose. dTDP-4-amino-4,6-dideoxy-D-galactose + 2-Oxoglutarate <=> dTDP-4-oxo-6-deoxy-D-glucose + L-Glutamate (R04438, EC 2.6.1.59). Catalysed by dTDP-4-amino-4,6-dideoxygalactose transaminase: ODI_R4332.
D-Mannose 1-phosphate <=> GDP-mannose. GTP + D-Mannose 1-phosphate <=> Diphosphate + GDP-mannose (R00885, EC 2.7.7.13). Catalysed by mannose-1-phosphate guanylyltransferase / mannose-6-phosphate isomerase: ODI_R2606.
D-Glucose 1-phosphate <=> UDP-glucose. UTP + D-Glucose 1-phosphate <=> Diphosphate + UDP-glucose (R00289, EC 2.7.7.9). Catalysed by UTP--glucose-1-phosphate uridylyltransferase: ODI_R1074.
N-Acetyl-alpha-D-glucosamine 1-phosphate => UDP-N-acetyl-alpha-D-glucosamine. UTP + N-Acetyl-alpha-D-glucosamine 1-phosphate <=> Diphosphate + UDP-N-acetyl-alpha-D-glucosamine (R00416, EC 2.7.7.23). Catalysed by bifunctional UDP-N-acetylglucosamine pyrophosphorylase / glucosamine-1-phosphate N-acetyltransferase: ODI_R0320.

This pathway is O-Antigen nucleotide sugar biosynthesis - Orrella dioscoreae.
KEGG pathway odi00541
Class: Metabolism > Glycan biosynthesis and metabolism

[Modules complete in this genome]
CMP-KDO biosynthesis, ribulose-5P => CMP-KDO (M00063)
ADP-LDmanHep biosynthesis, sedoheptulose-7P => ADP-LDmanHep (M00064)
dTDP-L-Rha biosynthesis, Glc-1P => dTDP-L-Rha (M00793)
UDP-L-FucNAc biosynthesis, UDP-GlcNAc => UDP-L-FucNAc (M00923)
UDP-GalNAcA biosynthesis, UDP-GlcNAc => UDP-GalNAcA (M01036)
UDP-ManNAcA biosynthesis, UDP-GlcNAc => UDP-ManNAcA (M01014)
